Vesicle trafficking > Golgi-ER retrograde trafficking > vesicle tethering > DSL1 tethering complex > component MAG2
Aegilops tauschii, MapMan bin assignment (PLAZA 5.0)

Identifier: 22.2.3.2.1
Parent bin: Vesicle trafficking > Golgi-ER retrograde trafficking > vesicle tethering > DSL1 tethering complex

Genes assigned to this bin (2):
- AET2Gv20197700
- AET6Gv20758200
